Pathway: Inositol phosphate metabolism - Leuconostoc kimchii
KEGG pathway lki00562
Organism: Leuconostoc kimchii (Prokaryotes > Bacteria > Bacilli > Leuconostoc)
Derived from the reference map by orthology, which does not show that the pathway is active here.
Only part of this genome's gene assignments is listed here.
Class: Metabolism > Carbohydrate metabolism

Reactions
* 1D-myo-Inositol 3-phosphate => myo-Inositol. 1D-myo-Inositol 3-phosphate + H2O <=> myo-Inositol + Orthophosphate (R01187, EC 3.1.3.25). Catalysed by myo-inositol-1(or 4)-monophosphatase: LKI_09205.
* Inositol 1-phosphate => myo-Inositol. Inositol 1-phosphate + H2O <=> myo-Inositol + Orthophosphate (R01185, EC 3.1.3.25). Catalysed by myo-inositol-1(or 4)-monophosphatase: LKI_09205.
* Glycerone phosphate => D-Glyceraldehyde 3-phosphate. D-Glyceraldehyde 3-phosphate <=> Glycerone phosphate (R01015, EC 5.3.1.1). Catalysed by triosephosphate isomerase (TIM): LKI_06785.
* myo-Inositol 4-phosphate => myo-Inositol. myo-Inositol 4-phosphate + H2O <=> myo-Inositol + Orthophosphate (R01186, EC 3.1.3.25). Catalysed by myo-inositol-1(or 4)-monophosphatase: LKI_09205.
